Isoleucine, leucine, valine biosynthesis in Rodentibacter heylii G1

Genome GCF_010587025.1 (Gammaproteobacteria); 11 of 11 orthologous groups present.

- IlvA, Threonine deaminase (COG1171; EC 4.3.1.19): FEE42_RS08460 (WP_164028209.1, 513 aa)
  L-threonine = 2-oxobutanoate + NH4(+)
- IlvB, Acetolactate synthase large subunit (COG0028; EC 2.2.1.6): FEE42_RS03030 (WP_164027686.1, 574 aa), FEE42_RS08440 (WP_059368746.1, 551 aa)
  2 pyruvate + H(+) = (2S)-2-acetolactate + CO2
- IlvH, Acetolactate synthase small subunit (COG0440; EC 2.2.1.6): FEE42_RS03025 (WP_059366557.1, 163 aa)
  2 pyruvate + H(+) = (2S)-2-acetolactate + CO2
- IlvC, Ketol-acid reductoisomerase (COG0059; EC 1.1.1.86): FEE42_RS07940 (WP_164028098.1, 492 aa)
  (1) (2R)-2,3-dihydroxy-3-methylbutanoate + NADP(+) = (2S)-2-acetolactate + NADPH + H(+). (2) (2R,3R)-2,3-dihydroxy-3-methylpentanoate + NADP(+) = (S)-2-ethyl-2-hydroxy-3-oxobutanoate + NADPH + H(+)
- IlvD, Dihydroxyacid dehydratase (COG0129; EC 4.2.1.9): FEE42_RS08455 (WP_164028207.1, 612 aa)
  (2R)-2,3-dihydroxy-3-methylbutanoate = 3-methyl-2-oxobutanoate + H2O
- LeuA, Isopropylmalate synthase (COG0119; EC 2.3.3.13): FEE42_RS10765 (WP_164028540.1, 515 aa)
  3-methyl-2-oxobutanoate + acetyl-CoA + H2O = (2S)-2-isopropylmalate + CoA + H(+)
- LeuC, 3-isopropylmalate dehydratase large subunit (COG0065; EC 4.2.1.33): FEE42_RS10755 (WP_164028536.1, 469 aa)
  (2R,3S)-3-isopropylmalate = (2S)-2-isopropylmalate
- LeuD, 3-isopropylmalate dehydratase small subunit (COG0066; EC 4.2.1.33): FEE42_RS10750 (WP_059367596.1, 200 aa)
  (2R,3S)-3-isopropylmalate = (2S)-2-isopropylmalate
- IlvE, Branched-chain amino acid aminotransferase (COG0115; EC 2.6.1.42): FEE42_RS03380 (WP_077582982.1, 188 aa), FEE42_RS03425 (WP_135968713.1, 343 aa)
  L-leucine + 2-oxoglutarate = 4-methyl-2-oxopentanoate + L-glutamate
- AspB, Alanine aminotransferase (COG0436; EC 2.6.1.2): FEE42_RS11085 (WP_059367430.1, 404 aa)
  L-alanine + 2-oxoglutarate = pyruvate + L-glutamate
- TyrB, Aromatic amino acid transferase (COG1448; EC 2.6.1.57): FEE42_RS02600 (WP_164027646.1, 396 aa)
  an aromatic L-alpha-amino acid + 2-oxoglutarate = an aromatic oxo-acid + L-glutamate
